Ubiquinone biosynthesis in Toxocara canis

Class: Cofactor biosynthesis. Proteins placed by automatic annotation (unreviewed entries).

Member: 2-methoxy-6-polyprenyl-1,4-benzoquinol methylase (EC 2.1.1.201). Genes: coq-5 (Tcan_04841, A0A0B2VJY1)
  a 2-methoxy-6-(all-trans-polyprenyl)benzene-1,4-diol + S-adenosyl-L-methionine = a 5-methoxy-2-methyl-3-(all-trans-polyprenyl)benzene-1,4-diol + S-adenosyl-L-homocysteine + H(+) [RHEA:28286]
Member: 4-hydroxybenzoate polyprenyltransferase (EC 2.5.1.39). Genes: A0A183V353
  an all-trans-polyprenyl diphosphate + 4-hydroxybenzoate = a 4-hydroxy-3-(all-trans-polyprenyl)benzoate + diphosphate [RHEA:44504]
  all-trans-decaprenyl diphosphate + 4-hydroxybenzoate = 4-hydroxy-3-(all-trans-decaprenyl)benzoate + diphosphate [RHEA:44564]
  all-trans-nonaprenyl diphosphate + 4-hydroxybenzoate = 4-hydroxy-3-(all-trans-nonaprenyl)benzoate + diphosphate [RHEA:17709]
Member: 3-demethoxyubiquinol 3-hydroxylase (EC 1.14.99.60). Genes: A0A183VB78
  a 5-methoxy-2-methyl-3-(all-trans-polyprenyl)benzene-1,4-diol + AH2 + O2 = a 3-demethylubiquinol + A + H2O [RHEA:50908]
Member: 4-hydroxy-3-methoxy-5-polyprenylbenzoate decarboxylase (EC 4.1.1.130). Genes: coq-4 (Tcan_18872, A0A0B2VH32), A0A183V7H2
  a 4-hydroxy-3-methoxy-5-(all-trans-polyprenyl)benzoate + H(+) = a 2-methoxy-6-(all-trans-polyprenyl)phenol + CO2 [RHEA:81179]
Member: 4-hydroxy-3-polyprenylbenzoate 5-hydroxylase (EC 1.14.15.45); 2-methoxy-6-polyprenylphenol 4-hydroxylase (EC 1.14.15.46). Genes: A0A183UHA4
  a 4-hydroxy-3-(all-trans-polyprenyl)benzoate + 2 reduced [2Fe-2S]-[ferredoxin] + O2 + 2 H(+) = a 3,4-dihydroxy-5-(all-trans-polyprenyl)benzoate + 2 oxidized [2Fe-2S]-[ferredoxin] + H2O [RHEA:81195]
  a 2-methoxy-6-(all-trans-polyprenyl)phenol + 2 reduced [2Fe-2S]-[ferredoxin] + O2 + 2 H(+) = a 2-methoxy-6-(all-trans-polyprenyl)benzene-1,4-diol + 2 oxidized [2Fe-2S]-[ferredoxin] + H2O [RHEA:81183]
Other members. Genes: A0A183V5V7
